# Tryptophan metabolism - Oceanobacillus oncorhynchi
KEGG pathway oon00380
Organism: Oceanobacillus oncorhynchi (Prokaryotes > Bacteria > Bacilli > Oceanobacillus)
Derived from the reference map by orthology, which does not show that the pathway is active here.
Class: Metabolism > Amino acid metabolism

## Reactions
L-Tryptophan => L-Formylkynurenine. L-Tryptophan + Oxygen <=> L-Formylkynurenine (R00678, EC 1.13.11.11). Catalysed by tryptophan 2,3-dioxygenase: kynA (NP440_07525).
L-Formylkynurenine => L-Kynurenine. L-Formylkynurenine + H2O <=> Formate + L-Kynurenine (R01959, EC 3.5.1.9). Catalysed by arylformamidase: kynB (NP440_07520).
3-Hydroxy-L-kynurenine => 3-Hydroxyanthranilate. 3-Hydroxy-L-kynurenine + H2O <=> 3-Hydroxyanthranilate + L-Alanine (R02668, EC 3.7.1.3). Catalysed by kynureninase: kynU (NP440_07515).
Anthranilate => 3-Hydroxyanthranilate. Anthranilate + FADH2 + Oxygen <=> 3-Hydroxyanthranilate + FAD + H2O (R09517, EC 1.14.14.8). Catalysed by FAD reductase [NAD(P)H]: NP440_15125.
3-Hydroxyanthranilate => Cinnavalininate. 2 3-Hydroxyanthranilate + 4 Oxygen <=> Cinnavalininate + 2 Superoxide + 2 Hydrogen peroxide + 2 H+ (R02670, EC 1.11.1.6). Catalysed by catalase: NP440_07990, NP440_10135, NP440_10155, NP440_11530, NP440_18445, NP440_04465, NP440_05730.
Indole-3-acetaldehyde => Indole-3-acetate. Indole-3-acetaldehyde + NAD+ + H2O <=> Indole-3-acetate + NADH + H+ (R02678, EC 1.2.1.3). Catalysed by aldehyde dehydrogenase (NAD+): NP440_12420, NP440_01910.
L-Formylkynurenine => Formylanthranilate. L-Formylkynurenine + H2O <=> Formylanthranilate + L-Alanine (R03936, EC 3.7.1.3). Catalysed by kynureninase: kynU.
Formylanthranilate => Anthranilate. Formylanthranilate + H2O <=> Formate + Anthranilate (R00988, EC 3.5.1.9). Catalysed by arylformamidase: kynB.
L-Kynurenine => Anthranilate. L-Kynurenine + H2O <=> Anthranilate + L-Alanine (R00987, EC 3.7.1.3). Catalysed by kynureninase: kynU.
2-Oxoadipate => Glutaryl-CoA. 2-Oxoadipate + CoA + NAD+ <=> Glutaryl-CoA + CO2 + NADH + H+ (R01933, EC 1.2.1.-). Catalysed by dihydrolipoyl dehydrogenase: lpdA (NP440_10325), lpdA (NP440_12465), lpdA (NP440_15545), lpdA (NP440_21715); 2-oxoglutarate dehydrogenase E2 component (dihydrolipoamide succinyltransferase): odhB (NP440_10770).
Acetoacetyl-CoA => Acetyl-CoA. 2 Acetyl-CoA <=> CoA + Acetoacetyl-CoA (R00238, EC 2.3.1.9). Catalysed by acetyl-CoA C-acetyltransferase: NP440_20350.
5-Hydroxy-N-formylkynurenine => 5-Hydroxykynurenine. 5-Hydroxy-N-formylkynurenine + H2O <=> 5-Hydroxykynurenine + Formate (R04911, EC 3.5.1.9). Catalysed by arylformamidase: kynB.
5-Hydroxyindoleacetaldehyde => 5-Hydroxyindoleacetate. 5-Hydroxyindoleacetaldehyde + NAD+ + H2O <=> 5-Hydroxyindoleacetate + H+ + NADH (R04903, EC 1.2.1.3). Catalysed by aldehyde dehydrogenase (NAD+): NP440_12420, NP440_01910.
